Proline degradation in Candidatus Endolissoclinum faulkneri L2

Genome GCF_000319385.1 (Alphaproteobacteria); 1 of 2 orthologous groups present.

- AdhE, Succinate-semialdehyde dehydrogenase (COG1012; EC 1.2.1.16): A1OE_RS03165 (WP_015088849.1, 482 aa)
  (1) succinate semialdehyde + NADP(+) + H2O = succinate + NADPH + 2 H(+). (2) succinate semialdehyde + NAD(+) + H2O = succinate + NADH + 2 H(+)
Not found in this genome: PutA (COG0506)
